Organism: Mus musculus (translated from human by orthology)
Evidence: text mining, prediction, high-throughput screens or automatic expansion of pathway diagrams; not curated as such by hand

Text-mined or predicted regulation:
1. Transcription factors without a cited paper, each regulates transcription of [this gene product]: Ctcf [ENCODE-proximal, PAZAR, DoRothEA confidence D]; E2f6, Rad21 [ENCODE-proximal]; Ets1, Hnf4a [PAZAR, DoRothEA confidence D]; Mbd1 [ARACNe-GTEx, ReMap, DoRothEA confidence C]; Smad5 [ReMap, DoRothEA confidence D]

Target: Sf3a2
Identifier: D3Z5A6